A KEGG organism pathway
Organism: Corynebacterium freneyi (Prokaryotes > Bacteria > Actinomycetota > Corynebacterium)
The steps and any description are KEGG's general ones. This genome's genes are matched to them by orthology.

Reaction sequence 1:
Step 1: D-Fructose 6-phosphate <=> D-Mannose 6-phosphate. D-Mannose 6-phosphate <=> D-Fructose 6-phosphate (R00772, EC 5.3.1.8). Catalysed by mannose-6-phosphate isomerase: manA (I6L56_10985).
Step 2: D-Mannose 6-phosphate <=> D-Mannose 1-phosphate (R01818, EC 5.4.2.8). Catalysed by phosphomannomutase: I6L56_10975.
Step 3: D-Mannose 1-phosphate => GDP-mannose. GTP + D-Mannose 1-phosphate <=> Diphosphate + GDP-mannose (R00885, EC 2.7.7.13). Catalysed by mannose-1-phosphate guanylyltransferase: I6L56_10955.

Further reactions:
* D-Fructose => D-Fructose 6-phosphate. ATP + D-Fructose <=> ADP + D-Fructose 6-phosphate (R00760, EC 2.7.1.4). Catalysed by fructokinase: I6L56_07205.
* D-Fructose 6-phosphate => D-Fructose 1,6-bisphosphate. ATP + D-Fructose 6-phosphate <=> ADP + D-Fructose 1,6-bisphosphate (R00756, EC 2.7.1.11). Catalysed by ATP-dependent phosphofructokinase / diphosphate-dependent phosphofructokinase: I6L56_00715.
* D-Fructose 1,6-bisphosphate => D-Fructose 6-phosphate. D-Fructose 1,6-bisphosphate + H2O <=> D-Fructose 6-phosphate + Orthophosphate (R00762, EC 3.1.3.11). Catalysed by fructose-1,6-bisphosphatase II: glpX (I6L56_05150).
* D-Fructose 6-phosphate <=> D-Fructose 1,6-bisphosphate. Diphosphate + D-Fructose 6-phosphate <=> Orthophosphate + D-Fructose 1,6-bisphosphate (R00764, EC 2.7.1.90). Catalysed by ATP-dependent phosphofructokinase / diphosphate-dependent phosphofructokinase: I6L56_00715.
* D-Fructose 1,6-bisphosphate <=> D-Glyceraldehyde 3-phosphate. D-Fructose 1,6-bisphosphate <=> Glycerone phosphate + D-Glyceraldehyde 3-phosphate (R01068, EC 4.1.2.13). Catalysed by fructose-bisphosphate aldolase, class I: I6L56_07735.
* D-Glyceraldehyde 3-phosphate <=> Glycerone phosphate (R01015, EC 5.3.1.1). Catalysed by triosephosphate isomerase (TIM): tpiA (I6L56_02515).
* D-Fructose 1-phosphate <=> Glycerone phosphate + D-Glyceraldehyde (R02568, EC 4.1.2.13). Catalysed by fructose-bisphosphate aldolase, class I: I6L56_07735.
* D-Fructose 1-phosphate => D-Fructose 1,6-bisphosphate. ATP + D-Fructose 1-phosphate <=> ADP + D-Fructose 1,6-bisphosphate (R13203, EC 2.7.1.56). Catalysed by 1-phosphofructokinase: I6L56_01805.
* D-Fructose => D-Fructose 1-phosphate. Protein N(pi)-phospho-L-histidine + D-Fructose <=> Protein histidine + D-Fructose 1-phosphate (R03232, EC 2.7.1.202). Catalysed by fructose PTS system EIIBC or EIIC component: I6L56_01800.
* D-Allose 6-phosphate <=> D-Allulose 6-phosphate (R09030, EC 5.3.1.6). Catalysed by ribose 5-phosphate isomerase B: I6L56_11910.

Compounds on the reference map, across all species:
D-Fructose 6-phosphate; D-Fructose; GDP-mannose; Glycerone phosphate; D-Glyceraldehyde 3-phosphate; D-Mannose; (S)-Lactate; L-Sorbose; alpha-D-Glucose; D-Mannose 6-phosphate; GDP-L-fucose; D-Fructose 1,6-bisphosphate; Mannitol; (S)-Lactaldehyde; Mannan; L-Rhamnose; D-Glyceraldehyde; D-Mannose 1-phosphate; D-Mannitol 1-phosphate; beta-D-Fructose 2,6-bisphosphate; D-Sorbitol; L-Rhamnulose; GDP-D-mannuronate; L-Fucose; D-Fructose 1-phosphate; Sorbitol 6-phosphate; L-Fuculose 1-phosphate; L-Rhamnulose 1-phosphate; GDP-4-dehydro-6-deoxy-D-mannose; Fructan; D-Allose; L-Fuconate; L-Fuculose; (Alginate)n; L-Rhamnonate; L-Rhamnofuranose; 1,4-beta-D-Mannan; Sorbose 1-phosphate; D-Allose 6-phosphate; GDP-6-deoxy-D-talose; L-Fucose 1-phosphate; L-Rhamnono-1,4-lactone; GDP-6-deoxy-D-mannose; beta-D-Fructose 2-phosphate; 2-Dehydro-3-deoxy-L-fuconate; 2-Dehydro-3-deoxy-L-rhamnonate; (beta-D-Mannuronate)n; Oligouronide with 4-deoxy-alpha-L-erythro-hex-4-enopyranuronosyl group; ADP-mannose; 2-(alpha-D-Mannosyl)-3-phosphoglycerate; 2-O-(alpha-D-Mannosyl)-D-glycerate; L-Fucono-1,5-lactone; D-Allulose 6-phosphate; 2,4-Diketo-3-deoxy-L-fuconate; beta-L-Fucopyranose

This pathway is Fructose and mannose metabolism - Corynebacterium freneyi.
KEGG pathway cfy00051
Class: Metabolism > Carbohydrate metabolism

Modules complete in this genome:
* GDP-Man biosynthesis, Fru-6P => GDP-Man (M01000)

Related pathways:
* Glycolysis / Gluconeogenesis; Galactose metabolism; Amino sugar and nucleotide sugar metabolism; Pyruvate metabolism
